AGORA2 Anaerostipes caccae ERR1203925: genome-scale metabolic model of Anaerostipes caccae ERR1203925 (version 2.01)
AGORA2 reconstructs the metabolism of human-associated microbes: drafts from KBase/ModelSEED refined with the DEMETER pipeline (Heinken et al. 2023, PMID 36658342).

The model has 1102 reactions, 1011 metabolites and 911 genes. Metabolites by compartment: cytosol 900, extracellular space 111.

Subsystems (reactions, genes):
- Glycerophospholipid metabolism: 156, 28
- Exchange/demand reaction: 122, 114
- Transport, extracellular: 118, 184
- Fatty acid synthesis: 95, 13
- Nucleotide interconversion: 47, 37
- Cell wall biosynthesis: 38, 24
- Glycolysis/gluconeogenesis: 29, 55
- Valine, leucine, and isoleucine metabolism: 25, 26
- Vitamin B12 metabolism: 25, 12
- Folate metabolism: 22, 17
- Pyruvate metabolism: 18, 44
- Peptide metabolism: 18, 3
- NAD metabolism: 17, 12
- Pyrimidine catabolism: 17, 10
- Pentose phosphate pathway: 16, 54
- Terpenoid backbone biosynthesis: 14, 8
- Butanoate metabolism: 13, 14
- Arginine and proline metabolism: 13, 18
- Aminosugar metabolism: 13, 12
- Ubiquinone and other terpenoid-quinone biosynthesis: 13, 0
- Methionine and cysteine metabolism: 12, 13
- Pyrimidine synthesis: 12, 18
- Purine catabolism: 11, 12
- Purine synthesis: 11, 10
- Starch and sucrose metabolism: 11, 8
- Glycine, serine, alanine, and threonine metabolism: 11, 20
- Histidine metabolism: 11, 11
- CoA synthesis: 10, 10
- Vitamin B2 metabolism: 10, 10
- Phenylalanine metabolism: 10, 15
- Fructose and mannose metabolism: 10, 37
- Glyoxylate and dicarboxylate metabolism: 10, 10
- Tryptophan metabolism: 9, 9
- Plant polysaccharide degradation: 9, 3
- Fatty acid oxidation: 8, 4
- Thiamine metabolism: 8, 11
- Inositol phosphate metabolism: 7, 14
- Vitamin B6 metabolism: 7, 6
- Galactose metabolism: 7, 15
- Glutamate metabolism: 6, 12
- Alanine and aspartate metabolism: 6, 10
- Reactions with no subsystem: 6, 12
- Lysine metabolism: 5, 6
- Urea cycle: 5, 5
- Heme synthesis: 5, 6
- Citric acid cycle: 5, 5
- Pentose and glucuronate interconversions: 4, 7
- Beta-alanine metabolism: 4, 2
- Cholesterol metabolism: 4, 3
- Nucleotide salvage pathway: 3, 2
- Propanoate metabolism: 3, 6
- Tyrosine metabolism: 3, 7
- Unassigned: 3, 3
- Benzoate degradation: 2, 3
- Glutathione metabolism: 2, 3
- Biotin metabolism: 2, 4
- Nucleotide sugar metabolism: 2, 2
- tRNA Charging: 2, 2
- Biosynthesis of siderophore group nonribosomal peptides: 2, 2
- Naphthalene degradation: 2, 4
- ROS detoxification: 2, 4
- Carbon fixation pathways in prokaryotes: 1, 1
- Methane metabolism: 1, 5
- Phosphonate and phosphinate metabolism: 1, 1
- Tetrahydrobiopterin metabolism: 1, 1
- Miscellaneous: 1, 1
- Squalene and cholesterol synthesis: 1, 1
- Aminophosphonate metabolism: 1, 1
- Oxidative phosphorylation: 1, 1
- Selenoamino acid metabolism: 1, 1
- Lipopolysaccharide biosynthesis: 1, 1
- Sulfur metabolism: 1, 1